Fatty acid biosynthesis in Lentilactobacillus parakefiri
Subsystem of Lactobacillus parakefiri strain OG2 (Tjmoutinho/Lactobacillus), a genome-scale metabolic model of Lentilactobacillus parakefiri. It holds 18 reactions and 5 genes.
The model file names no subsystems; reactions are grouped by the subsystem or pathway that their identifiers have in BiGG, VMH, KEGG or MetaCyc, so a group may be only a fragment of its pathway.

reaction | equation | compartment | EC | gene rule | PMID
Dodecanoyl-[acyl-carrier protein]:malonyl-CoA C-acyltransferase(decarboxylating, oxoacyl- and enoyl-reducing) | NADH + 2 H+ + (2E)-Dodecenoyl-[acp] => NAD + Dodecanoyl-ACP | cytosol | 1.3.1.9, 2.3.1.86 | 152332_._4_._peg_._1736 | -
dodecanoyl-[acyl-carrier-protein]:malonyl-[acyl-carrier-protein] C-acyltransferase (decarboxylating) | Dodecanoyl-ACP + Malonyl-acyl-carrierprotein- => CO2 + 3-oxotetradecanoyl-acp + ACP | cytosol | 2.3.1.179, 2.3.1.180, 2.3.1.41 | (152332_._4_._peg_._1742 or 152332_._4_._peg_._742) and 152332_._4_._peg_._1746 | -
[Acyl-carrier-protein] acetyltransferase | CoA + H+ + hexadecanoyl-acp <=> Palmitoyl-CoA + ACP | cytosol | - | 152332_._4_._peg_._1744 | -
Malonyl-CoA:[acyl-carrier-protein] S-malonyltransferase | H+ + Malonyl-CoA + ACP <=> CoA + Malonyl-acyl-carrierprotein- | cytosol | 2.3.1.39, 2.3.1.85, 2.3.1.86 | 152332_._4_._peg_._1744 | -
butyryl-[acyl-carrier protein]:malonyl-[acyl-carrier-protein] C-acyltransferase (decarboxylating) | Butyryl-ACP + Malonyl-acyl-carrierprotein- => CO2 + 3-Oxohexanoyl-[acp] + ACP | cytosol | 2.3.1.179, 2.3.1.180, 2.3.1.41 | (152332_._4_._peg_._1742 or 152332_._4_._peg_._742) and 152332_._4_._peg_._1746 | -
acetyl-CoA:[acyl-carrier-protein] S-acetyltransferase | Acetyl-CoA + ACP <=> CoA + Acetyl-ACP | cytosol | 2.3.1.179, 2.3.1.180, 2.3.1.38 | (152332_._4_._peg_._1742 or 152332_._4_._peg_._742) and 152332_._4_._peg_._1746 | -
Acyl-[acyl-carrier-protein]:malonyl-[acyl-carrier-protein] C-acyltransferase (decarboxylating) | Malonyl-acyl-carrierprotein- + Acetyl-ACP => CO2 + Acetoacetyl-ACP + ACP | cytosol | 2.3.1.179, 2.3.1.180, 2.3.1.41 | (152332_._4_._peg_._1742 or 152332_._4_._peg_._742) and 152332_._4_._peg_._1746 | -
hexanoyl-[acyl-carrier protein]:malonyl-[acyl-carrier-protein] C-acyltransferase (decarboxylating) | H+ + Hexanoyl-ACP + Malonyl-acyl-carrierprotein- => CO2 + 3-oxooctanoyl-acp + ACP | cytosol | 2.3.1.179, 2.3.1.180, 2.3.1.41 | (152332_._4_._peg_._1742 or 152332_._4_._peg_._742) and 152332_._4_._peg_._1746 | -
Decanoyl-[acyl-carrier protein]:malonyl-[acyl-carrier-protein] C-acyltransferase (decarboxylating) | Decanoyl-ACP + Malonyl-acyl-carrierprotein- => CO2 + 3-oxododecanoyl-acp + ACP | cytosol | 2.3.1.179, 2.3.1.180, 2.3.1.41 | (152332_._4_._peg_._1742 or 152332_._4_._peg_._742) and 152332_._4_._peg_._1746 | -
Tetradecanoyl-[acyl-carrier protein]:malonyl-[acyl-carrier-protein] C-acyltransferase (decarboxylating) | Myristoyl-ACP + Malonyl-acyl-carrierprotein- => CO2 + 3-oxohexadecanoyl-acp + ACP | cytosol | 2.3.1.179, 2.3.1.180, 2.3.1.41 | (152332_._4_._peg_._1742 or 152332_._4_._peg_._742) and 152332_._4_._peg_._1746 | -
Octanoyl-[acyl-carrier protein]:malonyl-[acyl-carrier-protein] C-acyltransferase (decarboxylating) | Octanoyl-ACP + Malonyl-acyl-carrierprotein- => CO2 + 3-oxodecanoyl-acp + ACP | cytosol | 2.3.1.179, 2.3.1.180, 2.3.1.41 | (152332_._4_._peg_._1742 or 152332_._4_._peg_._742) and 152332_._4_._peg_._1746 | -
Decanoyl-[acyl-carrier protein]:malonyl-CoA C-acyltransferase(decarboxylating, oxoacyl- and enoyl-reducing) | NADH + 2 H+ + (2E)-Decenoyl-[acp] => NAD + Decanoyl-ACP | cytosol | 1.3.1.9, 2.3.1.86 | 152332_._4_._peg_._1736 | -
Butyryl-[acyl-carrier protein]:malonyl-CoA C-acyltransferase(decarboxylating, oxoacyl- and enoyl-reducing) | NADH + 2 H+ + But-2-enoyl-[acyl-carrier protein] => NAD + Butyryl-ACP | cytosol | 1.3.1.9, 2.3.1.86 | 152332_._4_._peg_._1736 | -
rxn07579 | NADH + H+ + (2E)-Octadecenoyl-[acp] <=> NAD + Stearoyl-[acyl-carrier protein] | cytosol | 1.3.1.-, 1.3.1.9 | 152332_._4_._peg_._1736 | -
Octanoyl-[acyl-carrier protein]:malonyl-CoA C-acyltransferase(decarboxylating, oxoacyl- and enoyl-reducing) | NADH + H+ + (2E)-Octenoyl-[acp] => NAD + Octanoyl-ACP | cytosol | 1.3.1.9, 2.3.1.86 | 152332_._4_._peg_._1736 | -
Hexadecanoyl-[acyl-carrier protein]:malonyl-CoA C-acyltransferase(decarboxylating, oxoacyl- and enoyl-reducing) | NADH + H+ + (2E)-Hexadecenoyl-[acp] => NAD + hexadecanoyl-acp | cytosol | 1.3.1.9, 2.3.1.86 | 152332_._4_._peg_._1736 | -
Tetradecanoyl-[acyl-carrier protein]:malonyl-CoA C-acyltransferase(decarboxylating, oxoacyl- and enoyl-reducing) | NADH + 2 H+ + (2E)-Tetradecenoyl-[acp] => NAD + Myristoyl-ACP | cytosol | 1.3.1.9, 2.3.1.86 | 152332_._4_._peg_._1736 | -
Hexanoyl-[acyl-carrier protein]:malonyl-CoA C-acyltransferase(decarboxylating, oxoacyl- and enoyl-reducing) | NADH + H+ + (2E)-Hexenoyl-[acp] => NAD + Hexanoyl-ACP | cytosol | 1.3.1.9, 2.3.1.86 | 152332_._4_._peg_._1736 | -

Genes: 152332_._4_._peg_._1742, 152332_._4_._peg_._742, 152332_._4_._peg_._1746, 152332_._4_._peg_._1736, 152332_._4_._peg_._1744